(R)-pantothenate biosynthesis in Mycolicibacterium celeriflavum

Class: Cofactor biosynthesis. Proteins placed by automatic annotation (unreviewed entries).

Sub-pathway: (R)-pantoate from 3-methyl-2-oxobutanoate
Step 1 of 2: 3-methyl-2-oxobutanoate hydroxymethyltransferase (EC 2.1.2.11). Genes: panB (MCEL_03720, A0A1X0BZH7)
  (6R)-5,10-methylene-5,6,7,8-tetrahydrofolate + 3-methyl-2-oxobutanoate + H2O = 2-dehydropantoate + (6S)-5,6,7,8-tetrahydrofolate [RHEA:11824]
Step 2 of 2: 2-dehydropantoate 2-reductase (EC 1.1.1.169). Genes: MCEL_12140 (A0A1X0BWR0)
  (R)-pantoate + NADP(+) = 2-dehydropantoate + NADPH + H(+) [RHEA:16233]

Sub-pathway: beta-alanine from L-aspartate
Step 1 of 1: aspartate 1-decarboxylase (EC 4.1.1.11). Genes: panD (MCEL_37310, A0A7I7RMY2)
  L-aspartate + H(+) = beta-alanine + CO2 [RHEA:19497]

Sub-pathway: (R)-pantothenate from (R)-pantoate and beta-alanine
Step 1 of 1: pantoate--beta-alanine ligase (AMP-forming) (EC 6.3.2.1). Genes: panC (MCEL_37300, A0A1X0BQV7)
  (R)-pantoate + beta-alanine + ATP = (R)-pantothenate + AMP + diphosphate + H(+) [RHEA:10912]
